Pathway: Arginine and proline metabolism - Siansivirga zeaxanthinifaciens
KEGG pathway sze00330
Organism: Siansivirga zeaxanthinifaciens (Prokaryotes > Bacteria > Bacteroidota > Siansivirga)
The steps and any description are KEGG's general ones. This genome's genes are matched to them by orthology.
Only part of this genome's gene assignments is listed here.
Class: Metabolism > Amino acid metabolism

Proline metabolism (module M00972, complete in this genome):
1) L-Ornithine <=> L-Glutamate 5-semialdehyde. L-Ornithine + 2-Oxoglutarate <=> L-Glutamate 5-semialdehyde + L-Glutamate (R00667, EC 2.6.1.13). Catalysed by ornithine--oxo-acid transaminase: rocD (AW14_10350).
2) L-Glutamate 5-semialdehyde <=> (S)-1-Pyrroline-5-carboxylate. L-Glutamate 5-semialdehyde <=> (S)-1-Pyrroline-5-carboxylate + H2O (R03314). Non-enzymatic.
3) (S)-1-Pyrroline-5-carboxylate <=> L-Proline. L-Proline + NAD+ <=> (S)-1-Pyrroline-5-carboxylate + NADH + H+ (R01248, EC 1.5.1.2). Catalysed by pyrroline-5-carboxylate reductase: AW14_06005, AW14_09530. Alternatively: L-Proline + NADP+ <=> (S)-1-Pyrroline-5-carboxylate + NADPH + H+ (R01251, EC 1.5.1.2). Catalysed by pyrroline-5-carboxylate reductase: AW14_06005, AW14_09530.
4) L-Proline => (S)-1-Pyrroline-5-carboxylate. L-Proline + Quinone <=> (S)-1-Pyrroline-5-carboxylate + Hydroquinone (R01253, EC 1.5.5.2). Catalysed by proline dehydrogenase: AW14_12110.

Proline biosynthesis, glutamate => proline (module M00015, complete in this genome):
1) L-Glutamate => L-Glutamyl 5-phosphate. ATP + L-Glutamate <=> ADP + L-Glutamyl 5-phosphate (R00239, EC 2.7.2.11). Catalysed by glutamate 5-kinase: AW14_06020, AW14_09535.
2) L-Glutamyl 5-phosphate => L-Glutamate 5-semialdehyde. L-Glutamate 5-semialdehyde + Orthophosphate + NADP+ <=> L-Glutamyl 5-phosphate + NADPH + H+ (R03313, EC 1.2.1.41). Catalysed by glutamate-5-semialdehyde dehydrogenase: AW14_06015, AW14_09540.
3) L-Glutamate 5-semialdehyde <=> (S)-1-Pyrroline-5-carboxylate. L-Glutamate 5-semialdehyde <=> (S)-1-Pyrroline-5-carboxylate + H2O (R03314). Non-enzymatic.
4) (S)-1-Pyrroline-5-carboxylate <=> L-Proline. Reaction R01251 (AW14_06005, AW14_09530), as in step 3 of module M00972.

Polyamine biosynthesis, arginine => agmatine => putrescine => spermidine (module M00133, partly present):
1) L-Arginine => Agmatine. L-Arginine <=> Agmatine + CO2 (R00566, EC 4.1.1.19). Catalysed by arginine decarboxylase: AW14_01765.
2) Agmatine => Putrescine. Agmatine + H2O <=> Putrescine + Urea (R01157, EC 3.5.3.11). Catalysed by agmatinase: AW14_01760.
3) New starting compound: S-Adenosyl-L-methionine => S-Adenosylmethioninamine. Reaction R00178.
4) S-Adenosylmethioninamine + Putrescine => Spermidine. Reaction R01920.

Further reactions:
- L-Glutamate 5-semialdehyde => L-Glutamate. L-Glutamate 5-semialdehyde + NADP+ + H2O <=> L-Glutamate + NADPH + H+ (R13148, EC 1.2.1.88). Catalysed by 1-pyrroline-5-carboxylate dehydrogenase: AW14_08215.
- 4-Guanidinobutanamide => 4-Guanidinobutanoate. 4-Guanidinobutanamide + H2O <=> 4-Guanidinobutanoate + Ammonia (R03180, EC 3.5.1.4). Catalysed by amidase: AW14_07100.
- Agmatine => N-Carbamoylputrescine. Agmatine + H2O <=> N-Carbamoylputrescine + Ammonia (R01416, EC 3.5.3.12). Catalysed by agmatine deiminase: AW14_10325, AW14_11890.
- N-Carbamoylputrescine => Putrescine. N-Carbamoylputrescine + H2O <=> Putrescine + CO2 + Ammonia (R01152, EC 3.5.1.53). Catalysed by N-carbamoylputrescine amidase: AW14_10330.
- Putrescine => N-Acetylputrescine. Acetyl-CoA + Putrescine <=> CoA + N-Acetylputrescine (R01154, EC 2.3.1.57). Catalysed by diamine N-acetyltransferase: AW14_13950.
- L-Glutamate 5-semialdehyde => L-Glutamate. L-Glutamate 5-semialdehyde + NAD+ + H2O <=> L-Glutamate + NADH + H+ (R00245, EC 1.2.1.88). Catalysed by 1-pyrroline-5-carboxylate dehydrogenase: AW14_08215.
- (S)-1-Pyrroline-5-carboxylate => L-Glutamate. (S)-1-Pyrroline-5-carboxylate + NAD+ + 2 H2O <=> L-Glutamate + NADH + H+ (R00707, EC 1.2.1.88). Catalysed by 1-pyrroline-5-carboxylate dehydrogenase: AW14_08215.
- L-1-Pyrroline-3-hydroxy-5-carboxylate => Hydroxyproline. Hydroxyproline + NAD+ <=> L-1-Pyrroline-3-hydroxy-5-carboxylate + NADH + H+ (R03291, EC 1.5.1.2). Catalysed by pyrroline-5-carboxylate reductase: AW14_06005, AW14_09530.
- L-1-Pyrroline-3-hydroxy-5-carboxylate => Hydroxyproline. Hydroxyproline + NADP+ <=> L-1-Pyrroline-3-hydroxy-5-carboxylate + NADPH + H+ (R03293, EC 1.5.1.2). Catalysed by pyrroline-5-carboxylate reductase: AW14_06005, AW14_09530.
- L-4-Hydroxyglutamate semialdehyde => L-erythro-4-Hydroxyglutamate. L-erythro-4-Hydroxyglutamate + NADH + H+ <=> L-4-Hydroxyglutamate semialdehyde + NAD+ + H2O (R05051, EC 1.2.1.88). Catalysed by 1-pyrroline-5-carboxylate dehydrogenase: AW14_08215.
- L-erythro-4-Hydroxyglutamate => (4R)-4-Hydroxy-2-oxoglutarate. L-erythro-4-Hydroxyglutamate + 2-Oxoglutarate <=> (4R)-4-Hydroxy-2-oxoglutarate + L-Glutamate (R05052, EC 2.6.1.1). Catalysed by aspartate aminotransferase: AW14_08195, AW14_08490.
- L-1-Pyrroline-3-hydroxy-5-carboxylate => L-erythro-4-Hydroxyglutamate. L-1-Pyrroline-3-hydroxy-5-carboxylate + NAD+ + 2 H2O <=> L-erythro-4-Hydroxyglutamate + NADH + H+ (R04444, EC 1.2.1.88). Catalysed by 1-pyrroline-5-carboxylate dehydrogenase: AW14_08215.
- L-1-Pyrroline-3-hydroxy-5-carboxylate => L-erythro-4-Hydroxyglutamate. L-1-Pyrroline-3-hydroxy-5-carboxylate + NADP+ + 2 H2O <=> L-erythro-4-Hydroxyglutamate + NADPH + H+ (R04445, EC 1.2.1.88). Catalysed by 1-pyrroline-5-carboxylate dehydrogenase: AW14_08215.

Modules complete in this genome:
- Proline biosynthesis, glutamate => proline (M00015)
- Proline degradation, proline => glutamate (M00970)
- Proline metabolism (M00972)
